Organism: Nocardioides zeae. Proteins placed by automatic annotation (unreviewed entries).

Sub-pathway: UMP from uracil
Step 1 of 1: uracil phosphoribosyltransferase (EC 2.4.2.9). Genes: upp (G3T38_19235, A0A6P0HQF7)
  UMP + diphosphate = 5-phospho-alpha-D-ribose 1-diphosphate + uracil [RHEA:13017]

Pathway: UMP biosynthesis via salvage pathway (pyrimidine metabolism) in Nocardioides zeae.
